Organism: Mariprofundus ferrinatatus. Proteins placed by automatic annotation (unreviewed entries).

Member: glutathione gamma-glutamate hydrolase (EC 3.4.19.13); gamma-glutamyltransferase (EC 2.3.2.2). Genes: Ga0123462_0108 (A0A2K8L127)
  an S-substituted glutathione + H2O = an S-substituted L-cysteinylglycine + L-glutamate [RHEA:59468]
  glutathione + H2O = L-cysteinylglycine + L-glutamate [RHEA:28807]
  an N-terminal (5-L-glutamyl)-[peptide] + an alpha-amino acid = 5-L-glutamyl amino acid + an N-terminal L-alpha-aminoacyl-[peptide] [RHEA:23904]

Pathway: glutathione metabolism (sulfur metabolism) in Mariprofundus ferrinatatus.
